Pyruvate metabolism in Oceanococcus atlanticus 22II S10r2
Subsystem of EMBL GEMs Oceanococcus atlanticus 22II S10r2, a genome-scale metabolic model of Oceanococcus atlanticus 22II S10r2. It holds 7 reactions and 8 genes.
The model file names no subsystems; reactions are grouped by the subsystem or pathway that their identifiers have in BiGG, VMH, KEGG or MetaCyc, so a group may be only a fragment of its pathway.

- Acetate + ATP + CoA -> Acetyl-CoA + AMP + Diphosphate in the cytosol. Acetyl-CoA synthetase (EC 6.2.1.1), encoded by WP_083559001.1 or WP_083560024.1 or WP_083561581.1.
- Acetaldehyde + CoA + NAD+ <-> Acetyl-CoA + H+ + NADH in the cytosol. Acetaldehyde dehydrogenase (acetylating) (EC 1.2.1.10), encoded by WP_083559368.1.
- Acetol + H+ + NADPH -> (S)-Propane-1,2-diol + NADP+ in the cytosol. Aldose reductase (acetol), no gene assigned.
- Reduced glutathione + D-Lactaldehyde + NAD+ <-> H+ + (R)-S-Lactoylglutathione + NADH in the cytosol. D-Lactaldehyde NAD+ oxidoreductase (glutathione-formylating), encoded by WP_083562878.1.
- H+ + Oxaloacetate -> CO2 + Pyruvate in the cytosol. Oxaloacetate decarboxylase (EC 4.1.1.3), encoded by WP_083561774.1.
- Acetaldehyde + H+ + NADH -> Ethanol + NAD+ in the cytosol. Alcohol dehydrogenase  reverse rxn  acetaldehyde   ethanol (EC 1.1.1.71), encoded by WP_083561045.1.
- Ethanol + NAD+ <-> Acetaldehyde + H+ + NADH in the cytosol. Alcohol dehydrogenase (ethanol) (EC 1.1.1.71), encoded by WP_083561045.1 or WP_083562161.1 or WP_083562878.1.